Glycogen biosynthesis in Colletotrichum simmondsii

Class: Glycan biosynthesis. Proteins placed by automatic annotation (unreviewed entries).

Member: glycogen(starch) synthase (EC 2.4.1.11). Genes: CSIM01_11030 (A0A135TXM3)
  [(1->4)-alpha-D-glucosyl](n) + UDP-alpha-D-glucose = [(1->4)-alpha-D-glucosyl](n+1) + UDP + H(+) [RHEA:18549]
Other members. Genes: CSIM01_02895 (A0A135RS97), CSIM01_07604 (A0A135SB85)
